MapMan bin: Cell division > meiotic recombination
Species: Solanum tuberosum
Database: MapMan bin assignment (Mercator4 v7, UniTato)
Identifier: 12.3
Parent bin: Cell division
Child terms with annotated genes: Cell division > meiotic recombination > DNA strand exchange (15); Cell division > meiotic recombination > meiotic crossover (49); Cell division > meiotic recombination > meiotic initiation (9); Cell division > meiotic recombination > meiotic double strand break initiation (9); 12 > 3 > 3 (6)

Cell division > meiotic recombination > DNA strand exchange (15):
- Soltu.DM.01G034970
- Soltu.DM.02G000060
- Soltu.DM.03G029210
- Soltu.DM.05G002860
- Soltu.DM.05G015660
- Soltu.DM.05G020740
- Soltu.DM.07G007160
- Soltu.DM.07G013510
- Soltu.DM.07G020970
- Soltu.DM.08G021300
- Soltu.DM.09G003140
- Soltu.DM.09G025170
- Soltu.DM.10G025500
- Soltu.DM.10G026160
- Soltu.DM.12G025650

Cell division > meiotic recombination > meiotic crossover (49):
PGSC0003DMG402008641, Soltu.DM.01G019900, Soltu.DM.01G019910, Soltu.DM.01G022930, Soltu.DM.01G026040, Soltu.DM.01G031200, Soltu.DM.01G032550, Soltu.DM.01G036290, Soltu.DM.01G042870, Soltu.DM.02G022580, Soltu.DM.02G033190, Soltu.DM.02G034150, Soltu.DM.03G005240, Soltu.DM.03G010360, Soltu.DM.03G017470, Soltu.DM.03G017560, Soltu.DM.03G025170, Soltu.DM.03G028920, Soltu.DM.04G006560, Soltu.DM.04G016510, Soltu.DM.04G024010, Soltu.DM.04G029680, Soltu.DM.05G020570, Soltu.DM.05G025710, Soltu.DM.06G021190,
Soltu.DM.07G011060, Soltu.DM.07G011560, Soltu.DM.07G019420, Soltu.DM.07G026720, Soltu.DM.08G000640, Soltu.DM.08G006360, Soltu.DM.09G008630, Soltu.DM.09G013020, Soltu.DM.09G015170, Soltu.DM.09G019670, Soltu.DM.09G022160, Soltu.DM.09G028310, Soltu.DM.09G031590, Soltu.DM.10G007780, Soltu.DM.11G007460, Soltu.DM.11G012330, Soltu.DM.11G017180, Soltu.DM.11G021110, Soltu.DM.11G024690, Soltu.DM.12G001350, Soltu.DM.12G001630, Soltu.DM.12G013660, Soltu.DM.12G023300, Sotub10g012770

Cell division > meiotic recombination > meiotic initiation (9):
- Soltu.DM.03G014760
- Soltu.DM.11G001560
- Soltu.DM.03G030520
- Soltu.DM.01G025600
- Soltu.DM.04G002200
- PGSC0003DMG400023095
- Soltu.DM.05G011770
- Soltu.DM.02G017710
- Soltu.DM.11G001590

Cell division > meiotic recombination > meiotic double strand break initiation (9):
- Soltu.DM.03G027960
- PGSC0003DMG401026086
- Soltu.DM.07G027180
- Soltu.DM.06G032630
- Soltu.DM.01G033680
- Soltu.DM.07G000890
- Soltu.DM.03G021220
- Soltu.DM.03G018740
- Soltu.DM.08G028330

12 > 3 > 3 (6):
- Soltu.DM.01G027790
- Soltu.DM.02G021340
- Soltu.DM.05G023970
- Soltu.DM.05G023980
- Soltu.DM.09G003840
- Soltu.DM.09G003930
